L-lysine biosynthesis via DAP pathway in Candidatus Walczuchella monophlebidarum

Class: Amino-acid biosynthesis. Proteins placed by automatic annotation (unreviewed entries).

Sub-pathway: (S)-tetrahydrodipicolinate from L-aspartate
Step 1 of 4: aspartate kinase (EC 2.7.2.4); homoserine dehydrogenase (EC 1.1.1.3). Genes: thrA (FNIIJ_118, A0A068DSP3)
  L-aspartate + ATP = 4-phospho-L-aspartate + ADP [RHEA:23776]
  L-homoserine + NADP(+) = L-aspartate 4-semialdehyde + NADPH + H(+) [RHEA:15761]
  L-homoserine + NAD(+) = L-aspartate 4-semialdehyde + NADH + H(+) [RHEA:15757]
Step 2 of 4: aspartate-semialdehyde dehydrogenase (EC 1.2.1.11). Genes: asd (FNIIJ_271, A0A068DSB2)
  L-aspartate 4-semialdehyde + phosphate + NADP(+) = 4-phospho-L-aspartate + NADPH + H(+) [RHEA:24284]
Step 3 of 4: 4-hydroxy-tetrahydrodipicolinate synthase (EC 4.3.3.7). Genes: dapA (FNIIJ_132, A0A068DS17)
  L-aspartate 4-semialdehyde + pyruvate = (2S,4S)-4-hydroxy-2,3,4,5-tetrahydrodipicolinate + H2O + H(+) [RHEA:34171]

Sub-pathway: L-lysine from DL-2,6-diaminopimelate
Step 1 of 1: diaminopimelate decarboxylase (EC 4.1.1.20). Genes: lysA (FNIIJ_139, A0A068DS20)
  meso-2,6-diaminopimelate + H(+) = L-lysine + CO2 [RHEA:15101]
